TRNA-queuosine biosynthesis in Microbulbifer aggregans

Class: tRNA modification. Proteins placed by automatic annotation (unreviewed entries).

Member: preQ1 synthase (EC 1.7.1.13). Genes: queF (AUP74_02143, A0A1C9W8U1)
  7-aminomethyl-7-carbaguanine + 2 NADP(+) = 7-cyano-7-carbaguanine + 2 NADPH + 3 H(+) [RHEA:13409]
Member: tRNA-guanosine(34) preQ1 transglycosylase (EC 2.4.2.29). Genes: tgt (AUP74_01902, A0A1C9W853)
  7-aminomethyl-7-carbaguanine + guanosine(34) in tRNA = 7-aminomethyl-7-carbaguanosine(34) in tRNA + guanine [RHEA:24104]
Member: S-adenosylmethionine:tRNA ribosyltransferase-isomerase (EC 2.4.99.17). Genes: queA (AUP74_01901, A0A1C9W848)
  7-aminomethyl-7-carbaguanosine(34) in tRNA + S-adenosyl-L-methionine = epoxyqueuosine(34) in tRNA + adenine + L-methionine + 2 H(+) [RHEA:32155]
Member: epoxyqueuosine reductase (EC 1.17.99.6). Genes: queG (AUP74_01173, A0A1C9W657)
  epoxyqueuosine(34) in tRNA + AH2 = queuosine(34) in tRNA + A + H2O [RHEA:32159]
